Organism: Octodon degus. Proteins placed by automatic annotation (unreviewed entries).

Member: glycogen(starch) synthase (EC 2.4.1.11). Genes: Gys2 (A0A6P3FCX3), Gys1 (A0A6P3FIN3)
  [(1->4)-alpha-D-glucosyl](n) + UDP-alpha-D-glucose = [(1->4)-alpha-D-glucosyl](n+1) + UDP + H(+) [RHEA:18549]
Member: UTP--glucose-1-phosphate uridylyltransferase (EC 2.7.7.9). Genes: LOC101576703 (A0A6P3EKR5), Ugp2 (A0A6P6EWC5)
  alpha-D-glucose 1-phosphate + UTP + H(+) = UDP-alpha-D-glucose + diphosphate [RHEA:19889]

Pathway: glycogen biosynthesis (glycan biosynthesis) in Octodon degus.
